Organism: Mus musculus
Source: Rat Genome Database disease ontology annotations
Evidence codes: ISO sequence orthology

Genes annotated directly (1):
- Trp53 (transformation related protein 53): ISO PMID:22011900

Disease: Odontogenic Myxoma
An uncommon benign odontogenic tumor arising from embryonic connective tissue associated with tooth formation. It is a slow-growing, expansile, painless, non-metastasizing, central tumor of jaws, chiefly the mandible.
Identifier: DOID:9005642
Parent terms: is a Myxoma; is a Odontogenic Tumors
